1,6-anhydro-N-acetylmuramate degradation in Delftia acidovorans SPH-1

Class: Amino-sugar metabolism. Proteins placed by automatic annotation (unreviewed entries).

Member: anhydro-N-acetylmuramic acid kinase (EC 2.7.1.170). Genes: anmK (Daci_5907, A9C172)
  1,6-anhydro-N-acetyl-beta-muramate + ATP + H2O = N-acetyl-D-muramate 6-phosphate + ADP + H(+) [RHEA:24952]
